Organism: Tetrapisispora phaffii CBS 4417. Proteins placed by automatic annotation (unreviewed entries).

Sub-pathway: D-ribose 5-phosphate from beta-D-ribopyranose
Step 2 of 2: ribokinase (EC 2.7.1.15). Genes: TPHA0A02550 (TPHA_0A02550, G8BN60)
  D-ribose + ATP = D-ribose 5-phosphate + ADP + H(+) [RHEA:13697]

Pathway: D-ribose degradation (carbohydrate metabolism) in Tetrapisispora phaffii CBS 4417.
